# Carbohydrate metabolism > plastidial glycolysis > triosephosphate isomerase

Organism: Triticum aestivum
Source: MapMan bin assignment (PLAZA 5.0)

Genes assigned to this bin (3):
- LOC123104574 (triosephosphate isomerase, chloroplastic)
- LOC123112845 (triosephosphate isomerase, chloroplastic)
- LOC123122343 (triosephosphate isomerase, chloroplastic)

Identifier: 3.12.3
Parent bin: Carbohydrate metabolism > plastidial glycolysis
